Tetrahydrofolate biosynthesis in Shimia isoporae

Class: Cofactor biosynthesis. Proteins placed by automatic annotation (unreviewed entries).

Sub-pathway: 7,8-dihydrofolate from 2-amino-4-hydroxy-6-hydroxymethyl-7,8-dihydropteridine diphosphate and 4-aminobenzoate
Step 1 of 2: dihydropteroate synthase (EC 2.5.1.15). Genes: BXY66_0668 (A0A4V2Q3U9)
  (7,8-dihydropterin-6-yl)methyl diphosphate + 4-aminobenzoate = 7,8-dihydropteroate + diphosphate [RHEA:19949]
Step 2 of 2: tetrahydrofolate synthase (EC 6.3.2.17); dihydrofolate synthase (EC 6.3.2.12). Genes: BXY66_2534 (A0A4R1N5A8)
  (6S)-5,6,7,8-tetrahydrofolyl-(gamma-L-Glu)(n) + L-glutamate + ATP = (6S)-5,6,7,8-tetrahydrofolyl-(gamma-L-Glu)(n+1) + ADP + phosphate + H(+) [RHEA:10580]
  7,8-dihydropteroate + L-glutamate + ATP = 7,8-dihydrofolate + ADP + phosphate + H(+) [RHEA:23584]
  10-formyltetrahydrofolyl-(gamma-L-Glu)(n) + L-glutamate + ATP = 10-formyltetrahydrofolyl-(gamma-L-Glu)(n+1) + ADP + phosphate + H(+) [RHEA:51904]
  (6R)-5,10-methylenetetrahydrofolyl-(gamma-L-Glu)(n) + L-glutamate + ATP = (6R)-5,10-methylenetetrahydrofolyl-(gamma-L-Glu)(n+1) + ADP + phosphate + H(+) [RHEA:51912]

Sub-pathway: 5,6,7,8-tetrahydrofolate from 7,8-dihydrofolate
Step 1 of 1: dihydrofolate reductase (EC 1.5.1.3). Genes: BXY66_1014 (A0A4R1NQJ2)
  (6S)-5,6,7,8-tetrahydrofolate + NADP(+) = 7,8-dihydrofolate + NADPH + H(+) [RHEA:15009]

Not placed at a step:
Other members. Genes: BXY66_3137 (A0A4V2Q218)
